Gluconeogenesis in Tolumonas auensis DSM 9187

Genome GCF_000023065.1 (Gammaproteobacteria); 4 of 6 orthologous groups present.

- PpsA, Phosphoenolpyruvate synthase/pyruvate phosphate dikinase (COG0574; EC 2.7.9.1;EC 2.7.9.2): TOLA_RS06730 (WP_012729534.1, 783 aa), TOLA_RS09610 (WP_015878962.1, 787 aa)
  pyruvate + phosphate + ATP = phosphoenolpyruvate + AMP + diphosphate + H(+); pyruvate + ATP + H2O = phosphoenolpyruvate + AMP + phosphate + 2 H(+)
- PckA, Phosphoenolpyruvate carboxykinase, ATP-dependent (COG1866; EC 4.1.1.49): TOLA_RS02175 (WP_012728644.1, 540 aa), TOLA_RS02190 (WP_012728647.1, 535 aa)
  oxaloacetate + ATP = phosphoenolpyruvate + ADP + CO2
- Fbp, Fructose-1,6-bisphosphatase (COG0158; EC 3.1.3.11): TOLA_RS09605 (WP_015878961.1, 336 aa), TOLA_RS11325 (WP_015879297.1, 339 aa)
  beta-D-fructose 1,6-bisphosphate + H2O = beta-D-fructose 6-phosphate + phosphate
- SuhB, Archaeal fructose-1,6-bisphosphatase (COG0483; EC 3.1.3.11): TOLA_RS10550 (WP_015879143.1, 267 aa)
  beta-D-fructose 1,6-bisphosphate + H2O = beta-D-fructose 6-phosphate + phosphate
Not found in this genome: PckG (COG1274), FbpC (COG3855)
